Phosphatidylserine biosynthesis in Eudyptula minor

Class: Phospholipid metabolism. Proteins placed by automatic annotation (unreviewed entries).

Member: L-serine-phosphatidylethanolamine phosphatidyltransferase (EC 2.7.8.29). Genes: PTDSS1_0 (FQV19_0010769, A0A8J4MXN8)
  a 1,2-diacyl-sn-glycero-3-phosphoethanolamine + L-serine = a 1,2-diacyl-sn-glycero-3-phospho-L-serine + ethanolamine [RHEA:27606]
  1-octadecanoyl-2-(5Z,8Z,11Z,14Z)-eicosatetraenoyl-sn-glycero-3-phosphoethanolamine + L-serine = 1-octadecanoyl-2-(5Z,8Z,11Z,14Z)-eicosatetraenoyl-sn-glycero-3-phosphoserine + ethanolamine [RHEA:41500]
  1-(1Z-octadecenyl)-2-(9Z-octadecenoyl)-sn-glycero-3-phosphoethanolamine + L-serine = 1-(1Z-octadecenyl)-2-(9Z-octadecenoyl)-sn-glycero-3-phospho-L-serine + ethanolamine [RHEA:41600]
  1-octadecanoyl-2-(9Z-octadecenoyl)-sn-glycero-3-phosphoethanolamine + L-serine = 1-octadecanoyl-2-(9Z-octadecenoyl)-sn-glycero-3-phospho-L-serine + ethanolamine [RHEA:40795]
  1-hexadecanoyl-2-(9Z-octadecenoyl)-sn-glycero-3-phosphoethanolamine + L-serine = 1-hexadecanoyl-2-(9Z-octadecenoyl)-sn-glycero-3-phospho-L-serine + ethanolamine [RHEA:41484]
  1-hexadecanoyl-2-(4Z,7Z,10Z,13Z,16Z,19Z-docosahexaenoyl)-sn-glycero-3-phosphoethanolamine + L-serine = 1-hexadecanoyl-2-(4Z,7Z,10Z,13Z,16Z,19Z-docosahexaenoyl)-sn-glycero-3-phosphoserine + ethanolamine [RHEA:41488]
  1-octadecanoyl-2-(4Z,7Z,10Z,13Z,16Z,19Z-docosahexaenoyl)-sn-glycero-3-phosphoethanolamine + L-serine = 1-octadecanoyl-2-(4Z,7Z,10Z,13Z,16Z,19Z-docosahexaenoyl)-sn-glycero-3-phosphoserine + ethanolamine [RHEA:41492]
  1-(1Z-octadecenyl)-2-(5Z,8Z,11Z,14Z- eicosatetraenoyl)-sn-glycero-3-phosphoethanolamine + L-serine = 1-(1Z-octadecenyl)-2-(5Z,8Z,11Z,14Z-eicosatetraenoyl)-sn-glycero-3-phospho-L-serine + ethanolamine [RHEA:41604]
  1-(1Z-octadecenyl)-2-(4Z,7Z,10Z,13Z,16Z,19Z-docosahexaenoyl)-sn-glycero-3-phosphoethanolamine + L-serine = 1-(1Z-octadecenyl)-2-(4Z,7Z,10Z,13Z,16Z,19Z-docosahexaenoyl)-sn-glycero-3-phospho-L-serine + ethanolamine [RHEA:41496]
Member: L-serine-phosphatidylethanolamine phosphatidyltransferase (EC 2.7.8.29). Genes: PTDSS1_1 (FQV19_0003923, A0A8J4JW53)
  a 1,2-diacyl-sn-glycero-3-phosphoethanolamine + L-serine = a 1,2-diacyl-sn-glycero-3-phospho-L-serine + ethanolamine [RHEA:27606]
  a 1,2-diacyl-sn-glycero-3-phosphocholine + L-serine = a 1,2-diacyl-sn-glycero-3-phospho-L-serine + choline [RHEA:45088]
